Nucleotide excision repair - Arcobacter nitrofigilis
KEGG pathway ant03420
Organism: Arcobacter nitrofigilis (Prokaryotes > Bacteria > Campylobacterota > Arcobacter)
Projected from a reference pathway through KEGG orthologs, so not all of it need apply to this organism.
Class: Genetic Information Processing > Replication and repair

Nucleotide excision repair (NER) is a mechanism to recognize and repair bulky DNA damage caused by compounds, environmental carcinogens, and exposure to UV-light. In humans hereditary defects in the NER pathway are linked to at least three diseases: xeroderma pigmentosum (XP), Cockayne syndrome (CS), and trichothiodystrophy (TTD). The repair of damaged DNA involves at least 30 polypeptides within two different sub-pathways of NER known as transcription-coupled repair (TCR-NER) and global genome repair (GGR-NER). TCR refers to the expedited repair of lesions located in the actively transcribed strand of genes by RNA polymerase II (RNAP II). In GGR-NER the first step of damage recognition involves XPC-hHR23B complex together with XPE complex (in prokaryotes, uvrAB complex). The following steps of GGR-NER and TCR-NER are similar.

## Genes
* Arnit_0668: transcription-repair coupling factor [K03723; EC 5.6.2.4]
* Arnit_1974: excinuclease ABC, A subunit [K03701]
* Arnit_0894: excinuclease ABC, B subunit [K03702]
* Arnit_1137: excinuclease ABC, C subunit [K03703]
* Arnit_0454: UvrD/REP helicase [K03657; EC 5.6.2.4]
* Arnit_0800: UvrD/REP helicase [K03657; EC 5.6.2.4]
* Arnit_1604: DNA ligase, NAD-dependent [K01972; EC 6.5.1.2]
